Coenzyme metabolism > iron-sulfur cluster assembly machinery > mitochondrial ISC system > transfer phase
Tarenaya hassleriana, MapMan bin assignment (PLAZA 5.0)

Identifier: 7.11.2.2
Parent bin: Coenzyme metabolism > iron-sulfur cluster assembly machinery > mitochondrial ISC system
Child terms with annotated genes: Coenzyme metabolism > iron-sulfur cluster assembly machinery > mitochondrial ISC system > transfer phase > scaffold protein (ISC-A) (1); Coenzyme metabolism > iron-sulfur cluster assembly machinery > mitochondrial ISC system > transfer phase > scaffold protein (NFU4/5) (2); Coenzyme metabolism > iron-sulfur cluster assembly machinery > mitochondrial ISC system > transfer phase > assembly factor (INDL) (1); Coenzyme metabolism > iron-sulfur cluster assembly machinery > mitochondrial ISC system > transfer phase > chaperone (HSCA) (3); Coenzyme metabolism > iron-sulfur cluster assembly machinery > mitochondrial ISC system > transfer phase > chaperone (HSCB) (1)

Coenzyme metabolism > iron-sulfur cluster assembly machinery > mitochondrial ISC system > transfer phase > scaffold protein (ISC-A) (1):
THA.LOC104804331

Coenzyme metabolism > iron-sulfur cluster assembly machinery > mitochondrial ISC system > transfer phase > scaffold protein (NFU4/5) (2):
THA.LOC104816877, THA.LOC104817910

Coenzyme metabolism > iron-sulfur cluster assembly machinery > mitochondrial ISC system > transfer phase > assembly factor (INDL) (1):
- THA.LOC104812897

Coenzyme metabolism > iron-sulfur cluster assembly machinery > mitochondrial ISC system > transfer phase > chaperone (HSCA) (3):
THA.LOC104799745, THA.LOC104807660, THA.LOC104804183

Coenzyme metabolism > iron-sulfur cluster assembly machinery > mitochondrial ISC system > transfer phase > chaperone (HSCB) (1):
THA.LOC104816627
